DTTP biosynthesis in Marinobacter lipolyticus SM19

Class: Pyrimidine metabolism. Proteins placed by automatic annotation (unreviewed entries).

Member: thymidylate synthase (EC 2.1.1.45). Genes: thyA (MARLIPOL_14150, R8AYA2)
  dUMP + (6R)-5,10-methylene-5,6,7,8-tetrahydrofolate = 7,8-dihydrofolate + dTMP [RHEA:12104]
